# Lipopolysaccharide Biosynthesis III (SMP0479100)

Organism: Helicobacter pullorum MIT 98-5489
Category: Metabolite Pathway / Metabolic
Propagated by homology from SMP0002071

## Description
E. coli lipid A is synthesized on the cytoplasmic surface of the inner membrane. The pathway can start from the fructose 6-phosphate that is either produced in the glycolysis and pyruvate dehydrogenase or be obtained from the interaction with D-fructose interacting with a mannose PTS permease. Fructose 6-phosphate interacts with L-glutamine through a D-fructose-6-phosphate aminotransferase resulting into a L-glutamic acid and a glucosamine 6-phosphate. The latter compound is isomerized through a phosphoglucosamine mutase resulting a glucosamine 1-phosphate. This compound is acetylated, interacting with acetyl-CoA through a bifunctional protein glmU resulting in a Coenzyme A, hydrogen ion and N-acetyl-glucosamine 1-phosphate. This compound interact with UTP and hydrogen ion through the bifunctional protein glmU resulting in a pyrophosphate and a UDP-N-acetylglucosamine. This compound interacts with (3R)-3-hydroxymyristoyl-[acp] through an UDP-N-acetylglucosamine acyltransferase resulting in a holo-[acp] and a UDP-3-O[(3R)-3-hydroxymyristoyl]-N-acetyl-alpha-D-glucosamine. This compound interacts with water through UDP-3-O-acyl-N-acetylglucosamine deacetylase resulting in an acetic acid and UDP-3-O-(3-hydroxymyristoyl)-α-D-glucosamine. The latter compound interacts with (3R)-3-hydroxymyristoyl-[acp] through UDP-3-O-(R-3-hydroxymyristoyl)-glucosamine N-acyltransferase releasing a hydrogen ion, a holo-acp and UDP-2-N,3-O-bis[(3R)-3-hydroxytetradecanoyl]-α-D-glucosamine. The latter compound is hydrolase by interacting with water and a UDP-2,3-diacylglucosamine hydrolase resulting in UMP, hydrogen ion and 2,3-bis[(3R)-3-hydroxymyristoyl]-α-D-glucosaminyl 1-phosphate. This last compound then interacts with a UDP-2-N,3-O-bis[(3R)-3-hydroxytetradecanoyl]-α-D-glucosamine through a lipid A disaccharide synthase resulting in a release of UDP, hydrogen ion and a lipid A disaccharide. The lipid A disaccharide is phosphorylated by an ATP mediated tetraacyldisaccharide 4'-kinase resulting in the release of hydrogen ion and lipid IVA. A D-ribulose 5-phosphate is isomerized with D-arabinose 5-phosphate isomerase 2 to result in a D-arabinose 5-phosphate. This compounds interacts with water and phosphoenolpyruvic acid through a 3-deoxy-D-manno-octulosonate 8-phosphate synthase resulting in the release of phosphate and 3-deoxy-D-manno-octulosonate 8-phosphate. This compound interacts with water through a 3-deoxy-D-manno-octulosonate 8-phosphate phosphatase thus releasing a phosphate and a 3-deoxy-D-manno-octulosonate. The latter compound interacts with CTP through a 3-deoxy-D-manno-octulosonate cytidylyltransferase resulting in a pyrophosphate and CMP-3-deoxy-α-D-manno-octulosonate. CMP-3-deoxy-α-D-manno-octulosonate and lipid IVA interact with each other through a KDO transferase resulting in CMP, hydrogen ion and alpha-Kdo-(2-->6)-lipid IVA. The latter compound reacts with CMP-3-deoxy-α-D-manno-octulosonate through a KDO transferase resulting in a CMP, hydrogen ion, and a a-Kdo-(2->4)-a-Kdo-(2->6)-lipid IVA. The latter compound can either react with a palmitoleoyl-acp through a palmitoleoyl acyltransferase resulting in the release of a holo-acyl carriere protein and a Kdo2-palmitoleoyl-lipid IVa which in turn reacts with a myristoyl-acp through a myristoyl-acp dependent acyltransferase resulting in a release of a holo-acp and a Kdo2-lipid A, cold adapted, or it can interact with a dodecanoyl-[acp] lauroyl acyltransferase resulting in a holo-[acp] and a (KDO)2-(lauroyl)-lipid IVA. The latter compound reacts with a myristoyl-[acp] through a myristoyl-acyl carrier protein (ACP)-dependent acyltransferase resulting in a holo-[acp], (KDO)2-lipid A. The latter compound reacts with ADP-L-glycero-beta-D-manno-heptose through ADP-heptose:LPS heptosyltransferase I resulting hydrogen ion, ADP, heptosyl-KDO2-lipid A. The latter compound interacts with ADP-L-glycero-beta-D-manno-heptose through ADP-heptose:LPS heptosyltransferase II resulting in ADP, hydrogen ion and (heptosyl)2-Kdo2-lipid A. The latter compound UDP-glucose interacts with (heptosyl)2-Kdo2-lipid A resulting in UDP, hydrogen ion and glucosyl-(heptosyl)2-Kdo2-lipid A. Glucosyl-(heptosyl)2-Kdo2-lipid A (Escherichia coli) is phosphorylated through an ATP-mediated lipopolysaccharide core heptose (I) kinase resulting in ADP, hydrogen ion and glucosyl-(heptosyl)2-Kdo2-lipid A-phosphate. The latter compound interacts with ADP-L-glycero-beta-D-manno-heptose through a lipopolysaccharide core heptosyl transferase III resulting in ADP, hydrogen ion, and glucosyl-(heptosyl)3-Kdo2-lipid A-phosphate. The latter compound is phosphorylated through an ATP-driven lipopolysaccharide core heptose (II) kinase resulting in ADP, hydrogen ion and glucosyl-(heptosyl)3-Kdo2-lipid A-bisphosphate. The latter compound interacts with UDP-alpha-D-galactose through a UDP-D-galactose:(glucosyl)lipopolysaccharide-1,6-D-galactosyltransferase resulting in a UDP, a hydrogen ion and a galactosyl-glucosyl-(heptosyl)3-Kdo2-lipid A-bisphosphate. The latter compound interacts with UDP-glucose through a (glucosyl)LPS α-1,3-glucosyltransferase resulting in a hydrogen ion, a UDP and galactosyl-(glucosyl)2-(heptosyl)3-Kdo2-lipid A-bisphosphate. This compound then interacts with UDP-glucose through a UDP-glucose:(glucosyl)LPS α-1,2-glucosyltransferase resulting in UDP, a hydrogen ion and galactosyl-(glucosyl)3-(heptosyl)3-Kdo2-lipid A-bisphosphate. This compound then interacts with ADP-L-glycero-beta-D-manno-heptose through a lipopolysaccharide core biosynthesis; heptosyl transferase IV; probably hexose transferase resulting in a Lipid A-core. A lipid A-core is then exported into the periplasmic space by a lipopolysaccharide ABC transporter. The lipid A-core is then flipped to the outer surface of the inner membrane by the ATP-binding cassette (ABC) transporter, MsbA. An additional integral membrane protein, YhjD, has recently been implicated in LPS export across the IM. The smallest LPS derivative that supports viability in E. coli is lipid IVA. However, it requires mutations in either MsbA or YhjD, to suppress the normally lethal consequence of an incomplete lipid A . Recent studies with deletion mutants implicate the periplasmic protein LptA, the cytosolic protein LptB, and the IM proteins LptC, LptF, and LptG in the subsequent transport of nascent LPS to the outer membrane (OM), where the LptD/LptE complex flips LPS to the outer surface.

## Reactions among these elements
1. Glucosamine 6-phosphate <=> Glucosamine-1P; catalyst: phosphoglucosamine mutase
2. UDP-3-O-[(3R)-3-hydroxymyristoyl]-N-acetyl-α-D-glucosamine + Water => Acetic acid + UDP-3-O-(3-hydroxymyristoyl)-α-D-glucosamine; catalyst: UDP-3-O-acyl-N-acetylglucosamine deacetylase

## Proteins
UDP-3-O-acyl-N-acetylglucosamine deacetylase; Lipid-A-disaccharide synthase; Arabinose 5-phosphate isomerase; 2-dehydro-3-deoxyphosphooctonate aldolase; Lipopolysaccharide heptosyltransferase 1; Lipopolysaccharide heptosyltransferase II; Lipopolysaccharide core heptose(II) kinase rfaY; Phosphoglucosamine mutase; Bifunctional protein glmU; Lipid A biosynthesis (KDO)2-(lauroyl)-lipid IVA acyltransferase; Glutamine--fructose-6-phosphate aminotransferase [isomerizing]; Transport protein; Pyruvate dehydrogenase

## Genes in the diagram
glmU, HPMG_00693

## Compounds and other labels in the diagram
(3R)-3-hydroxymyristoyl-[acp] ; (heptosyl)2-Kdo2-lipid A; (KDO)2-(lauroyl)-lipid IVA; (KDO)2-lipid A; 2,3-bis[(3R)-3-hydroxymyristoyl]-α-D-glucosaminyl 1-phosphate; 3-deoxy-D-manno-octulosonate; 3-deoxy-D-manno-octulosonate 8-phosphate 	; a-Kdo-(2->4)-a-Kdo-(2->6)-lipid IVA; Acetic acid; Acetyl-CoA; Adenosine diphosphate; Adenosine triphosphate; ADP-L-glycero-β-D-manno-heptose; a holo-[acyl-carrier protein]; a palmitoleoyl-[acp] ; CMP-3-deoxy-α-D-manno-octulosonate 	; Coenzyme A; Cytidine monophosphate; Cytidine triphosphate; D-Arabinose 5-phosphate; D-Fructose; D-Ribulose 5-phosphate; dodecanoyl-[acp] ; Fructose 6-phosphate; galactosyl-(glucosyl)2-(heptosyl)3-Kdo2-lipid A-bisphosphate 	; galactosyl-(glucosyl)3-(heptosyl)3-Kdo2-lipid A-bisphosphate 	; galactosyl-glucosyl-(heptosyl)3-Kdo2-lipid A-bisphosphate 	; Glucosamine-1P; Glucosamine 6-phosphate; glucosyl-(heptosyl)2-Kdo2-lipid A; glucosyl-(heptosyl)2-Kdo2-lipid A-phosphate; glucosyl-(heptosyl)3-Kdo2-lipid A-bisphosphate 	; glucosyl-(heptosyl)3-Kdo2-lipid A-phosphate; heptosyl-Kdo2-lipid A; Hydrogen Ion; KDO2-(palmitoleoyl)-lipid IVA; KDO2-lipid A, cold adapted; L-Glutamic acid; L-Glutamine;  lipid A-core; lipid A disaccharide 	; lipid IVA; Lipopolysaccharide;  myristoyl-[acp]; N-Acetyl-glucosamine 1-phosphate; Phosphate; Phosphoenolpyruvic acid; Protein; Pyrophosphate; UDP-2-N,3-O-bis[(3R)-3-hydroxytetradecanoyl]-α-D-glucosamine; UDP-3-O-(3-hydroxymyristoyl)-α-D-glucosamine; UDP-3-O-[(3R)-3-hydroxymyristoyl]-N-acetyl-α-D-glucosamine; UDP-3-O-acyl-N-acetylglucosamine deacetylase; UDP-α-D-galactose; Uridine 5'-monophosphate; Uridine diphosphate-N-acetylglucosamine; Uridine diphosphate glucose; Uridine triphosphate; Water; α-Kdo-(2→6)-lipid IVA